MapMan bin: Protein translocation > nucleus > nucleocytoplasmic transport > cargo receptor activities > import karyopherin (KA120)
Species: Citrus clementina
Database: MapMan bin assignment (PLAZA 5.0)
Identifier: 23.5.1.2.7
Parent bin: Protein translocation > nucleus > nucleocytoplasmic transport > cargo receptor activities

Genes assigned to this bin (1):
- LOC18039856 (importin-11)
